Glycerophospholipid metabolism in Schleiferia thermophila str Yellowstone
Subsystem of EMBL GEMs Schleiferia thermophila str Yellowstone, a genome-scale metabolic model of Schleiferia thermophila str Yellowstone. It holds 73 reactions and 8 genes.
The model file names no subsystems; reactions are grouped by the subsystem or pathway that their identifiers have in BiGG, VMH, KEGG or MetaCyc, so a group may be only a fragment of its pathway.

1. 2-acyl-glycerophospho-glycerol acyltransferase (n-C16:0)
   2-Acyl-sn-glycero-3-phosphoglycerol (n-C16:0) + ATP + Hexadecanoate (n-C16:0) -> AMP + Phosphatidylglycerol (dihexadecanoyl, n-C16:0) + Diphosphate  (cytosol)

2. Diacylglycerol kinase (n-C18:1)
   1,2-Diacyl-sn-glycerol (dioctadec-11-enoyl, n-C18:1) + ATP -> ADP + H+ + 1,2-dioctadec-11-enoyl-sn-glycerol 3-phosphate  (cytosol)

3. CDP-diacylglycerol synthetase (n-C18:1), EC 2.7.7.41
   CTP + H+ + 1,2-dioctadec-11-enoyl-sn-glycerol 3-phosphate -> CDP-1,2-dioctadec-11-enoylglycerol + Diphosphate  (cytosol)
   Genes: WP_051889309.1 or WP_084180201.1

4. Phosphatidylglycerol synthase (n-C18:1), EC 2.7.8.5
   CDP-1,2-dioctadec-11-enoylglycerol + Glycerol 3-phosphate -> CMP + H+ + Phosphatidylglycerophosphate (dioctadec-11-enoyl, n-C18:1)  (cytosol)

5. Phosphatidylglycerol phosphate phosphatase (n-C18:1), EC 3.1.3.27
   H2O + Phosphatidylglycerophosphate (dioctadec-11-enoyl, n-C18:1) -> Phosphatidylglycerol (dioctadec-11-enoyl, n-C18:1) + Phosphate  (cytosol)

6. Phosphatidylserine syntase (n-C18:1), EC 2.7.8.8
   CDP-1,2-dioctadec-11-enoylglycerol + L-Serine -> CMP + H+ + Phosphatidylserine (dioctadec-11-enoyl, n-C18:1)  (cytosol)
   Genes: WP_051889317.1

7. Phosphatidylserine decarboxylase (n-C18:1), EC 4.1.1.65
   H+ + Phosphatidylserine (dioctadec-11-enoyl, n-C18:1) -> CO2 + Phosphatidylethanolamine (dioctadec-11-enoyl, n-C18:1)  (cytosol)
   Genes: WP_037358679.1

8. Lysophospholipase L2 (2-acylglycerophosphotidate, n-C16:1)
   2-hexadec-9-enoyl-sn-glycerol 3-phosphate + H2O -> Glycerol 3-phosphate + 2 H+ + Hexadecenoate (n-C16:1)  (cytosol)

9. Glycerol-3-phosphate acyltransferase (C12:0), EC 2.3.1.15
   Dodecanoyl-ACP (n-C12:0ACP) + Glycerol 3-phosphate -> 1-dodecanoyl-sn-glycerol 3-phosphate + Acyl carrier protein  (cytosol)

10. 1-tetradecanoyl-sn-glycerol 3-phosphate O-acyltransferase (n-C12:0), EC 2.3.1.51
   1-dodecanoyl-sn-glycerol 3-phosphate + Dodecanoyl-ACP (n-C12:0ACP) -> Acyl carrier protein + 1,2-didodecanoyl-sn-glycerol 3-phosphate  (cytosol)
   Genes: WP_037357640.1 or WP_037361134.1

11. CDP-diacylglycerol synthetase (n-C12:0), EC 2.7.7.41
   CTP + H+ + 1,2-didodecanoyl-sn-glycerol 3-phosphate -> CDP-1,2-didodecanoylglycerol + Diphosphate  (cytosol)
   Genes: WP_051889309.1 or WP_084180201.1

12. Phosphatidylserine syntase (n-C12:0), EC 2.7.8.8
   CDP-1,2-didodecanoylglycerol + L-Serine -> CMP + H+ + Phosphatidylserine (didodecanoyl, n-C12:0)  (cytosol)
   Genes: WP_051889317.1

13. Phosphatidylserine decarboxylase (n-C12:0), EC 4.1.1.65
   H+ + Phosphatidylserine (didodecanoyl, n-C12:0) -> CO2 + Phosphatidylethanolamine (didodecanoyl, n-C12:0)  (cytosol)
   Genes: WP_037358679.1

14. Glycerol-3-phosphate acyltransferase (C14:0), EC 2.3.1.15
   Glycerol 3-phosphate + Myristoyl-ACP (n-C14:0ACP) -> 1-tetradecanoyl-sn-glycerol 3-phosphate + Acyl carrier protein  (cytosol)

15. 1-tetradecanoyl-sn-glycerol 3-phosphate O-acyltransferase (n-C14:0), EC 2.3.1.51
   1-tetradecanoyl-sn-glycerol 3-phosphate + Myristoyl-ACP (n-C14:0ACP) -> Acyl carrier protein + 1,2-ditetradecanoyl-sn-glycerol 3-phosphate  (cytosol)
   Genes: WP_037357640.1 or WP_037361134.1

16. CDP-diacylglycerol synthetase (n-C14:0), EC 2.7.7.41
   CTP + H+ + 1,2-ditetradecanoyl-sn-glycerol 3-phosphate -> CDP-1,2-ditetradecanoylglycerol + Diphosphate  (cytosol)
   Genes: WP_051889309.1 or WP_084180201.1

17. Phosphatidylserine syntase (n-C14:0)
   CDP-1,2-ditetradecanoylglycerol + L-Serine -> CMP + H+ + Phosphatidylserine (ditetradecanoyl, n-C14:0)  (cytosol)
   Genes: WP_051889317.1

18. Phosphatidylserine decarboxylase (n-C14:0)
   H+ + Phosphatidylserine (ditetradecanoyl, n-C14:0) -> CO2 + Phosphatidylethanolamine (ditetradecanoyl, n-C14:0)  (cytosol)
   Genes: WP_037358679.1

19. Glycerol-3-phosphate acyltransferase (C14:1), EC 2.3.1.15
   Glycerol 3-phosphate + Cis-tetradec-7-enoyl-[acyl-carrier protein] (n-C14:1) -> 1-tetradec-7-enoyl-sn-glycerol 3-phosphate + Acyl carrier protein  (cytosol)

20. 1-tetradec-7-enoyl-sn-glycerol 3-phosphate O-acyltransferase (n-C14:1), EC 2.3.1.51
   1-tetradec-7-enoyl-sn-glycerol 3-phosphate + Cis-tetradec-7-enoyl-[acyl-carrier protein] (n-C14:1) -> Acyl carrier protein + 1,2-ditetradec-7-enoyl-sn-glycerol 3-phosphate  (cytosol)
   Genes: WP_037357640.1 or WP_037361134.1

21. CDP-diacylglycerol synthetase (n-C14:1), EC 2.7.7.41
   CTP + H+ + 1,2-ditetradec-7-enoyl-sn-glycerol 3-phosphate -> CDP-1,2-ditetradec-7-enoylglycerol + Diphosphate  (cytosol)
   Genes: WP_051889309.1

22. Phosphatidylserine syntase (n-C14:1)
   CDP-1,2-ditetradec-7-enoylglycerol + L-Serine -> CMP + H+ + Phosphatidylserine (ditetradec-7-enoyl, n-C14:1)  (cytosol)
   Genes: WP_051889317.1

23. Phosphatidylserine decarboxylase (n-C14:1)
   H+ + Phosphatidylserine (ditetradec-7-enoyl, n-C14:1) -> CO2 + Phosphatidylethanolamine (ditetradec-7-enoyl, n-C14:1)  (cytosol)
   Genes: WP_037358679.1

24. Glycerol-3-phosphate acyltransferase (C16:0), EC 2.3.1.15
   Glycerol 3-phosphate + Palmitoyl-ACP (n-C16:0ACP) -> 1-hexadecanoyl-sn-glycerol 3-phosphate + Acyl carrier protein  (cytosol)

25. 1-hexadecanoyl-sn-glycerol 3-phosphate O-acyltransferase (n-C16:0), EC 2.3.1.51
   1-hexadecanoyl-sn-glycerol 3-phosphate + Palmitoyl-ACP (n-C16:0ACP) -> Acyl carrier protein + 1,2-dihexadecanoyl-sn-glycerol 3-phosphate  (cytosol)
   Genes: WP_037357640.1 or WP_037361134.1

26. CDP-diacylglycerol synthetase (n-C16:0), EC 2.7.7.41
   CTP + H+ + 1,2-dihexadecanoyl-sn-glycerol 3-phosphate -> CDP-1,2-dihexadecanoylglycerol + Diphosphate  (cytosol)
   Genes: WP_051889309.1 or WP_084180201.1

27. Phosphatidylserine syntase (n-C16:0), EC 2.7.8.8
   CDP-1,2-dihexadecanoylglycerol + L-Serine -> CMP + H+ + Phosphatidylserine (dihexadecanoyl, n-C16:0)  (cytosol)
   Genes: WP_051889317.1

28. Phosphatidylserine decarboxylase (n-C16:0), EC 4.1.1.65
   H+ + Phosphatidylserine (dihexadecanoyl, n-C16:0) -> CO2 + Phosphatidylethanolamine (dihexadecanoyl, n-C16:0)  (cytosol)
   Genes: WP_037358679.1

29. Glycerol-3-phosphate acyltransferase (C16:1), EC 2.3.1.15
   Glycerol 3-phosphate + Cis-hexadec-9-enoyl-[acyl-carrier protein] (n-C16:1) -> 1-hexadec-9-enoyl-sn-glycerol 3-phosphate + Acyl carrier protein  (cytosol)

30. 1-hexadec-7-enoyl-sn-glycerol 3-phosphate O-acyltransferase (n-C16:1), EC 2.3.1.51
   1-hexadec-9-enoyl-sn-glycerol 3-phosphate + Cis-hexadec-9-enoyl-[acyl-carrier protein] (n-C16:1) -> Acyl carrier protein + 1,2-dihexadec-9-enoyl-sn-glycerol 3-phosphate  (cytosol)
   Genes: WP_037357640.1 or WP_037361134.1

31. CDP-diacylglycerol synthetase (n-C16:1), EC 2.7.7.41
   CTP + H+ + 1,2-dihexadec-9-enoyl-sn-glycerol 3-phosphate -> CDP-1,2-dihexadec-9-enoylglycerol + Diphosphate  (cytosol)
   Genes: WP_051889309.1 or WP_084180201.1

32. Phosphatidylglycerol synthase (n-C16:1), EC 2.7.8.5
   CDP-1,2-dihexadec-9-enoylglycerol + Glycerol 3-phosphate -> CMP + H+ + Phosphatidylglycerophosphate (dihexadec-9-enoyl, n-C16:1)  (cytosol)

33. Phosphatidylglycerol phosphate phosphatase (n-C16:1), EC 3.1.3.27
   H2O + Phosphatidylglycerophosphate (dihexadec-9-enoyl, n-C16:1) -> Phosphatidylglycerol (dihexadec-9-enoyl, n-C16:1) + Phosphate  (cytosol)

34. Phosphatidylserine syntase (n-C16:1), EC 2.7.8.8
   CDP-1,2-dihexadec-9-enoylglycerol + L-Serine -> CMP + H+ + Phosphatidylserine (dihexadec-9-enoyl, n-C16:1)  (cytosol)
   Genes: WP_051889317.1

35. Phosphatidylserine decarboxylase (n-C16:1), EC 4.1.1.65
   H+ + Phosphatidylserine (dihexadec-9-enoyl, n-C16:1) -> CO2 + Phosphatidylethanolamine (dihexadec-9enoyl, n-C16:1)  (cytosol)
   Genes: WP_037358679.1

36. Glycerol-3-phosphate acyltransferase (C18:0), EC 2.3.1.15
   Glycerol 3-phosphate + Octadecanoyl-ACP (n-C18:0ACP) -> 1-octadecanoyl-sn-glycerol 3-phosphate + Acyl carrier protein  (cytosol)

37. 1-octadecanoyl-sn-glycerol 3-phosphate O-acyltransferase (n-C18:0), EC 2.3.1.51
   1-octadecanoyl-sn-glycerol 3-phosphate + Octadecanoyl-ACP (n-C18:0ACP) -> Acyl carrier protein + 1,2-dioctadecanoyl-sn-glycerol 3-phosphate  (cytosol)
   Genes: WP_037357640.1 or WP_037361134.1

38. CDP-diacylglycerol synthetase (n-C18:0), EC 2.7.7.41
   CTP + H+ + 1,2-dioctadecanoyl-sn-glycerol 3-phosphate -> CDP-1,2-dioctadecanoylglycerol + Diphosphate  (cytosol)
   Genes: WP_051889309.1 or WP_084180201.1

39. Phosphatidylserine syntase (n-C18:0), EC 2.7.8.8
   CDP-1,2-dioctadecanoylglycerol + L-Serine -> CMP + H+ + Phosphatidylserine (dioctadecanoyl, n-C18:0)  (cytosol)
   Genes: WP_051889317.1

40. Phosphatidylserine decarboxylase (n-C18:0), EC 4.1.1.65
   H+ + Phosphatidylserine (dioctadecanoyl, n-C18:0) -> CO2 + Phosphatidylethanolamine (dioctadecanoyl, n-C18:0)  (cytosol)
   Genes: WP_037358679.1

41. Glycerol-3-phosphate acyltransferase (C18:1), EC 2.3.1.15
   Glycerol 3-phosphate + Cis-octadec-11-enoyl-[acyl-carrier protein] (n-C18:1) -> 1-octadec-11-enoyl-sn-glycerol 3-phosphate + Acyl carrier protein  (cytosol)

42. 1-octadec-7-enoyl-sn-glycerol 3-phosphate O-acyltransferase (n-C18:1), EC 2.3.1.51
   1-octadec-11-enoyl-sn-glycerol 3-phosphate + Cis-octadec-11-enoyl-[acyl-carrier protein] (n-C18:1) -> Acyl carrier protein + 1,2-dioctadec-11-enoyl-sn-glycerol 3-phosphate  (cytosol)
   Genes: WP_037357640.1 or WP_037361134.1

43. Glycerol-3-phosphate dehydrogenase (NAD), EC 1.1.1.94
   Glycerol 3-phosphate + NAD+ <-> Dihydroxyacetone phosphate + H+ + NADH  (cytosol)
   Genes: WP_051889439.1

44. Lysophospholipase L2 (2-acylglycerophosphoethanolamine, n-C12:0)
   2-Acyl-sn-glycero-3-phosphoethanolamine (n-C12:0) + H2O -> Dodecanoate (n-C12:0) + Sn-Glycero-3-phosphoethanolamine + H+  (cytosol)

45. 2-acyl-glycerophospho-glycerol acyltransferase (n-C12:0)
   2-Acyl-sn-glycero-3-phosphoglycerol (n-C12:0) + ATP + Dodecanoate (n-C12:0) -> AMP + Phosphatidylglycerol (didodecanoyl, n-C12:0) + Diphosphate  (cytosol)

46. Glycerophosphodiester phosphodiesterase (Glycerophosphoethanolamine), EC 3.1.4.46
   Sn-Glycero-3-phosphoethanolamine + H2O -> Ethanolamine + Glycerol 3-phosphate + H+  (cytosol)
   Genes: WP_051889280.1

47. Lysophospholipase L2 (2-acylglycerophosphoethanolamine, n-C14:0)
   2-Acyl-sn-glycero-3-phosphoethanolamine (n-C14:0) + H2O -> Sn-Glycero-3-phosphoethanolamine + H+ + Tetradecanoate (n-C14:0)  (cytosol)

48. 2-acyl-glycerophospho-glycerol acyltransferase (n-C14:0)
   2-Acyl-sn-glycero-3-phosphoglycerol (n-C14:0) + ATP + Tetradecanoate (n-C14:0) -> AMP + Phosphatidylglycerol (ditetradecanoyl, n-C14:0) + Diphosphate  (cytosol)

49. Lysophospholipase L2 (2-acylglycerophosphoethanolamine, n-C14:1)
   2-Acyl-sn-glycero-3-phosphoethanolamine (n-C14:1) + H2O -> Sn-Glycero-3-phosphoethanolamine + H+ + Tetradecenoate (n-C14:1)  (cytosol)

50. 2-acyl-glycerophospho-glycerol acyltransferase (n-C14:1)
   2-Acyl-sn-glycero-3-phosphoglycerol (n-C14:1) + ATP + Tetradecenoate (n-C14:1) -> AMP + Phosphatidylglycerol (ditetradec-7-enoyl, n-C14:1) + Diphosphate  (cytosol)

51. Lysophospholipase L2 (2-acylglycerophosphoethanolamine, n-C18:0), EC 3.1.1.5
   2-Acyl-sn-glycero-3-phosphoethanolamine (n-C18:0) + H2O -> Sn-Glycero-3-phosphoethanolamine + H+ + Octadecanoate (n-C18:0)  (cytosol)

52. 2-acyl-glycerophospho-glycerol acyltransferase (n-C18:0)
   2-Acyl-sn-glycero-3-phosphoglycerol (n-C18:0) + ATP + Octadecanoate (n-C18:0) -> AMP + Phosphatidylglycerol (dioctadecanoyl, n-C18:0) + Diphosphate  (cytosol)

53. Lysophospholipase L2 (2-acylglycerophosphoglycerol, n-C18:1)
   2-Acyl-sn-glycero-3-phosphoglycerol (n-C18:1) + H2O -> Glycerophosphoglycerol + H+ + Octadecenoate (n-C18:1)  (cytosol)

54. Glycerophosphodiester phosphodiesterase (Glycerophosphoglycerol), EC 3.1.4.46
   Glycerophosphoglycerol + H2O -> Glycerol + Glycerol 3-phosphate + H+  (cytosol)
   Genes: WP_051889280.1

55. Phospholipase A1 (phosphatidylethanolamine, n-C12:0) (periplasm)
   H2O + Phosphatidylethanolamine (didodecanoyl, n-C12:0) -> 2-Acyl-sn-glycero-3-phosphoethanolamine (n-C12:0) + Dodecanoate (n-C12:0) + H+  (periplasm)

56. Phospholipase A1 (phosphatidylethanolamine, n-C14:0) (periplasm)
   H2O + Phosphatidylethanolamine (ditetradecanoyl, n-C14:0) -> 2-Acyl-sn-glycero-3-phosphoethanolamine (n-C14:0) + H+ + Tetradecanoate (n-C14:0)  (periplasm)

57. Phospholipase A1 (phosphatidylethanolamine, n-C14:1) (periplasm)
   H2O + Phosphatidylethanolamine (ditetradec-7-enoyl, n-C14:1) -> 2-Acyl-sn-glycero-3-phosphoethanolamine (n-C14:1) + H+ + Tetradecenoate (n-C14:1)  (periplasm)

58. Phospholipase A1 (phosphatidylethanolamine, n-C18:0) (periplasm), EC 3.1.1.32
   H2O + Phosphatidylethanolamine (dioctadecanoyl, n-C18:0) -> 2-Acyl-sn-glycero-3-phosphoethanolamine (n-C18:0) + H+ + Octadecanoate (n-C18:0)  (periplasm)

59. Phospholipase A1 (phosphatidylglycerol, n-C12:0) (periplasm)
   H2O + Phosphatidylglycerol (didodecanoyl, n-C12:0) -> 2-Acyl-sn-glycero-3-phosphoglycerol (n-C12:0) + Dodecanoate (n-C12:0) + H+  (periplasm)

60. Phospholipase A1 (phosphatidylglycerol, n-C14:0) (periplasm)
   H2O + Phosphatidylglycerol (ditetradecanoyl, n-C14:0) -> 2-Acyl-sn-glycero-3-phosphoglycerol (n-C14:0) + H+ + Tetradecanoate (n-C14:0)  (periplasm)

61. Phospholipase A1 (phosphatidylglycerol, n-C14:1) (periplasm)
   H2O + Phosphatidylglycerol (ditetradec-7-enoyl, n-C14:1) -> 2-Acyl-sn-glycero-3-phosphoglycerol (n-C14:1) + H+ + Tetradecenoate (n-C14:1)  (periplasm)

62. Phospholipase A1 (phosphatidylglycerol, n-C16:0) (periplasm)
   H2O + Phosphatidylglycerol (dihexadecanoyl, n-C16:0) -> 2-Acyl-sn-glycero-3-phosphoglycerol (n-C16:0) + H+ + Hexadecanoate (n-C16:0)  (periplasm)

63. Phospholipase A1 (phosphatidylglycerol, n-C18:0) (periplasm)
   H2O + Phosphatidylglycerol (dioctadecanoyl, n-C18:0) -> 2-Acyl-sn-glycero-3-phosphoglycerol (n-C18:0) + H+ + Octadecanoate (n-C18:0)  (periplasm)

64. Phospholipase A1 (phosphatidylglycerol, n-C18:1) (periplasm)
   H2O + Phosphatidylglycerol (dioctadec-11-enoyl, n-C18:1) -> 2-Acyl-sn-glycero-3-phosphoglycerol (n-C18:1) + H+ + Octadecenoate (n-C18:1)  (periplasm)

65. Phospholipase A2 (phosphatidylethanolamine, n-C16:0) (periplasm)
   H2O + Phosphatidylethanolamine (dihexadecanoyl, n-C16:0) -> 1-Acyl-sn-glycero-3-phosphoethanolamine (n-C16:0) + H+ + Hexadecanoate (n-C16:0)  (periplasm)

66. Lysophospholipase L1 (2-acylglycerophosphoethanolamine, n-C16:0) (periplasm)
   1-Acyl-sn-glycero-3-phosphoethanolamine (n-C16:0) + H2O -> Sn-Glycero-3-phosphoethanolamine + H+ + Hexadecanoate (n-C16:0)  (periplasm)

67. Phospholipase A2 (phosphatidylethanolamine, n-C16:1) (periplasm)
   H2O + Phosphatidylethanolamine (dihexadec-9enoyl, n-C16:1) -> 1-Acyl-sn-glycero-3-phosphoethanolamine (n-C16:1) + H+ + Hexadecenoate (n-C16:1)  (periplasm)

68. Lysophospholipase L1 (2-acylglycerophosphoethanolamine, n-C16:1) (periplasm)
   1-Acyl-sn-glycero-3-phosphoethanolamine (n-C16:1) + H2O -> Sn-Glycero-3-phosphoethanolamine + H+ + Hexadecenoate (n-C16:1)  (periplasm)

69. Cardiolipin hydrolase (periplasm, n-C16:1)
   Cardiolipin (tetrahexadec-9-enoyl, n-C16:1) + H2O -> H+ + 1,2-dihexadec-9-enoyl-sn-glycerol 3-phosphate + Phosphatidylglycerol (dihexadec-9-enoyl, n-C16:1)  (periplasm)

70. Phospholipase A1 (phosphatidate, n-C16:1) (periplasm)
   H2O + 1,2-dihexadec-9-enoyl-sn-glycerol 3-phosphate -> 2-hexadec-9-enoyl-sn-glycerol 3-phosphate + Hexadecenoate (n-C16:1)  (periplasm)

71. Phospholipase A2 (phosphatidate, n-C16:1) (periplasm)
   H2O + 1,2-dihexadec-9-enoyl-sn-glycerol 3-phosphate -> 1-hexadec-9-enoyl-sn-glycerol 3-phosphate + H+ + Hexadecenoate (n-C16:1)  (periplasm)

72. Lysophospholipase L1 (2-acylglycerophosphotidate, n-C16:1) (periplasm)
   1-hexadec-9-enoyl-sn-glycerol 3-phosphate + H2O -> Glycerol 3-phosphate + H+ + Hexadecenoate (n-C16:1)  (periplasm)

73. Cardiolipin synthase (periplasmic, n-C16:1)
   2 Phosphatidylglycerol (dihexadec-9-enoyl, n-C16:1) <-> Cardiolipin (tetrahexadec-9-enoyl, n-C16:1) + Glycerol  (periplasm)